Organism: Lotus japonicus
Source: MapMan bin assignment (MapMan store resource 543)

Genes assigned to this bin (1):
- lotjagi4g1v0345800

MapMan bin: Protein biosynthesis > organelle machinery > mitochondrial ribosome biogenesis > small ribosomal subunit proteome > component mS83
Identifier: 17.6.1.3.33
Parent bin: Protein biosynthesis > organelle machinery > mitochondrial ribosome biogenesis > small ribosomal subunit proteome
